Protein ubiquitination in Meloidogyne hapla

Class: Protein modification. Proteins placed by automatic annotation (unreviewed entries).

Other members. Genes: A0A1I8B182, A0A1I8B2C5, A0A1I8B2K2, A0A1I8B5H9, A0A1I8B9X3, A0A1I8BCA9, A0A1I8BEC8, A0A1I8BIR7, A0A1I8BKH4, A0A1I8BKK6, A0A1I8BLQ3, A0A1I8BQY9, A0A1I8BSF7, A0A1I8BSI4, A0A1I8BUL9, A0A1I8BV07, A0A1I8BVT8, A0A1I8C0D4, A0A1I8C0G3, A0A1I8C1M3, A0A1I8C1P6, A0A1I8C231
